7,8-dihydroneopterin triphosphate biosynthesis in Parapedobacter koreensis

Class: Cofactor biosynthesis. Proteins placed by automatic annotation (unreviewed entries).

Sub-pathway: 7,8-dihydroneopterin triphosphate from GTP
Step 1 of 1: GTP cyclohydrolase I (EC 3.5.4.16). Genes: folE (SAMN05421740_102200, A0A1H7IDK3), folE (SAMN05421740_110146, A0A1H7T9D2)
  GTP + H2O = 7,8-dihydroneopterin 3'-triphosphate + formate + H(+) [RHEA:17473]
